Organism: Devosia geojensis. Proteins placed by automatic annotation (unreviewed entries).

Other members. Genes: lspA (VE25_20415, A0A0F5FDJ6)

Pathway: lipoprotein biosynthesis (signal peptide cleavage) (protein modification) in Devosia geojensis.
